Organism: Haloterrigena salina JCM 13891. Proteins placed by automatic annotation (unreviewed entries).

Other members. Genes: C477_09129 (M0C9X2)

Pathway: UDP-alpha-D-xylose biosynthesis (nucleotide-sugar biosynthesis) in Haloterrigena salina JCM 13891.
